EMBL GEMs Desulfurobacterium thermolithotrophum DSM 11699: Glycine, serine, alanine, and threonine metabolism
Organism: Desulfurobacterium thermolithotrophum DSM 11699
3 reactions and 2 genes.
The model file names no subsystems; reactions are grouped by the subsystem or pathway that their identifiers have in BiGG, VMH, KEGG or MetaCyc, so a group may be only a fragment of its pathway.

- L-Homoserine + NAD+ ⇌ L-Aspartate 4-semialdehyde + H+ + NADH in the cytosol. HSDx (EC 1.1.1.3), encoded by WP_013637722.1.
- L-Allo-threonine → Acetaldehyde + Glycine in the cytosol. L-allo-Threonine Aldolase (EC 4.1.2.5), encoded by WP_013638432.1.
- L-Threonine → Acetaldehyde + Glycine in the cytosol. Threonine aldolase (EC 4.1.2.5), encoded by WP_013638432.1.

Genes: WP_013637722.1, WP_013638432.1